Pathway: Peroxisome - Eleftheria terrae
KEGG pathway etb04146
Organism: Eleftheria terrae (Prokaryotes > Bacteria > Betaproteobacteria > Eleftheria)
Genes are placed on KEGG's reference pathway by orthology. The organism may not use every step.
Class: Cellular Processes > Transport and catabolism

Peroxisomes are essential organelles that play a key role in redox signalling and lipid homeostasis. They contribute to many crucial metabolic processes such as fatty acid oxidation, biosynthesis of ether lipids and free radical detoxification. The biogenesis of peroxisomes starts with the early peroxins PEX3, PEX16 and PEX19 and proceeds via several steps. The import of membrane proteins into peroxisomes needs PEX19 for recognition, targeting and insertion via docking at PEX3. Matrix proteins in the cytosol are recognized by peroxisomal targeting signals (PTS) and transported to the docking complex at the peroxisomal membrane. Peroxisomes' deficiencies lead to severe and often fatal inherited peroxisomal disorders (PD). PDs are usually classified in two groups. The first group is disorders of peroxisome biogenesis which include Zellweger syndrome, and the second group is single peroxisomal enzyme deficiencies.

Genes:
N7L95_11085: long-chain-fatty-acid--CoA ligase [K01897; EC 6.2.1.3]
N7L95_11360: AMP-binding protein [K01897; EC 6.2.1.3]
N7L95_14585: long-chain-fatty-acid--CoA ligase [K01897; EC 6.2.1.3]
N7L95_18105: AMP-binding protein [K01897; EC 6.2.1.3]
icd (N7L95_24330): NADP-dependent isocitrate dehydrogenase [K00031; EC 1.1.1.42]
N7L95_10805: hydroxymethylglutaryl-CoA lyase [K01640; EC 4.1.3.4]
N7L95_17205: catalase [K03781; EC 1.11.1.6]
N7L95_24010: catalase [K03781; EC 1.11.1.6]
N7L95_02475: superoxide dismutase family protein [K04565; EC 1.15.1.1]
N7L95_03155: superoxide dismutase [K04564; EC 1.15.1.1]
N7L95_24250: superoxide dismutase [Fe] [K04564; EC 1.15.1.1]
